Lipid A biosynthesis in Candidatus Xiphinematobacter Idaho Grape

Genome GCF_001318295.1 (Verrucomicrobiota); 9 of 9 orthologous groups present.

- LpxA, Acyl-[acyl carrier protein]--UDP-N-acetylglucosamine O-acyltransferase (COG1043; EC 2.3.1.129): AMD24_RS00390 (WP_062100176.1, 257 aa)
  a (3R)-hydroxyacyl-[ACP] + UDP-N-acetyl-alpha-D-glucosamine = a UDP-3-O-[(3R)-3-hydroxyacyl]-N-acetyl-alpha-D-glucosamine + holo-[ACP]
- LpxC, UDP-3-O-acyl-N-acetylglucosamine deacetylase (COG0774; EC 3.5.1.108): AMD24_RS00385 (WP_062100175.1, 434 aa)
  a UDP-3-O-[(3R)-3-hydroxyacyl]-N-acetyl-alpha-D-glucosamine + H2O = a UDP-3-O-[(3R)-3-hydroxyacyl]-alpha-D-glucosamine + acetate
- LpxD, UDP-3-O-[3-hydroxymyristoyl] glucosamine N-acyltransferase (COG1044; EC 2.3.1.191): AMD24_RS01245 (WP_062100321.1, 340 aa)
  a UDP-3-O-[(3R)-3-hydroxyacyl]-alpha-D-glucosamine + a (3R)-hydroxyacyl-[ACP] = a UDP-2-N,3-O-bis[(3R)-3-hydroxyacyl]-alpha-D-glucosamine + holo-[ACP] + H(+)
- LpxB, Lipid A disaccharide synthetase (COG0763; EC 2.4.1.182): AMD24_RS03305 (WP_062100648.1, 371 aa)
  a lipid X + a UDP-2-N,3-O-bis[(3R)-3-hydroxyacyl]-alpha-D-glucosamine = a lipid A disaccharide + UDP + H(+)
- LpxK, Tetraacyldisaccharide-1-P 4'-kinase (Lipid A 4'-kinase) (COG1663; EC 2.7.1.130): AMD24_RS01295 (WP_062100843.1, 402 aa)
  a lipid A disaccharide + ATP = a lipid IVA + ADP + H(+)
- KdsA, 3-deoxy-D-manno-octulosonic acid (KDO) 8-phosphate synthase (COG2877; EC 2.5.1.55): AMD24_RS01060 (WP_062100287.1, 272 aa)
  D-arabinose 5-phosphate + phosphoenolpyruvate + H2O = 3-deoxy-alpha-D-manno-2-octulosonate-8-phosphate + phosphate
- KdsB, CMP-2-keto-3-deoxyoctulosonic acid synthetase (COG1212; EC 2.7.7.38): AMD24_RS00475 (WP_062100191.1, 250 aa)
  3-deoxy-alpha-D-manno-oct-2-ulosonate + CTP = CMP-3-deoxy-beta-D-manno-octulosonate + diphosphate
- KdtA, 3-deoxy-D-manno-octulosonic-acid transferase (COG1519; EC 2.4.99.12;EC 2.4.99.13): AMD24_RS01325 (WP_062100334.1, 440 aa)
  a lipid IVA + CMP-3-deoxy-beta-D-manno-octulosonate = an alpha-Kdo-(2->6)-lipid IVA + CMP + H(+); an alpha-Kdo-(2->6)-lipid IVA + CMP-3-deoxy-beta-D-manno-octulosonate = an alpha-Kdo-(2->4)-alpha-Kdo-(2->6)-lipid IVA + CMP + H(+)
- LpxP, Palmitoleoyl-ACP: Kdo2-lipid-IV acyltransferase (COG1560; EC 2.3.1.242): AMD24_RS01190 (WP_062100311.1, 649 aa)
  (9Z)-hexadecenoyl-[ACP] + alpha-Kdo-(2->4)-alpha-Kdo-(2->6)-lipid IVA (E. coli) = (9Z)-hexadecenoyl-(Kdo)2-lipid IVA (E. coli) + holo-[ACP]
